Molybdopterin biosynthesis in Vibrio toranzoniae

Class: Cofactor biosynthesis. Proteins placed by automatic annotation (unreviewed entries).

Member: molybdopterin synthase (EC 2.8.1.12). Genes: APQ14_03140 (A0A120DH26)
  2 [molybdopterin-synthase sulfur-carrier protein]-C-terminal-Gly-aminoethanethioate + cyclic pyranopterin phosphate + H2O = molybdopterin + 2 [molybdopterin-synthase sulfur-carrier protein]-C-terminal Gly-Gly + 2 H(+) [RHEA:26333]
Member: molybdopterin molybdotransferase (EC 2.10.1.1). Genes: APQ14_17285 (A0A109D5L6), APQ14_05275 (A0A109D9Y9)
  adenylyl-molybdopterin + molybdate = Mo-molybdopterin + AMP + H(+) [RHEA:35047]
Member: GTP 3',8-cyclase (EC 4.1.99.22). Genes: moaA (APQ14_03120, A0A109DAB5)
  GTP + AH2 + S-adenosyl-L-methionine = (8S)-3',8-cyclo-7,8-dihydroguanosine 5'-triphosphate + 5'-deoxyadenosine + L-methionine + A + H(+) [RHEA:49576]
Member: cyclic pyranopterin monophosphate synthase (EC 4.6.1.17). Genes: moaC (APQ14_03130, A0A125P5N2)
  (8S)-3',8-cyclo-7,8-dihydroguanosine 5'-triphosphate = cyclic pyranopterin phosphate + diphosphate [RHEA:49580]
Other members. Genes: APQ14_03125 (A0A120DH23), APQ14_03135 (A0A120DH25)
